One subsystem of EMBL GEMs Sporolactobacillus nakayamae ATCC 700379, a genome-scale metabolic model of Sporolactobacillus nakayamae ATCC 700379: 6 reactions and 4 genes.
The model file names no subsystems; reactions are grouped by the subsystem or pathway that their identifiers have in BiGG, VMH, KEGG or MetaCyc, so a group may be only a fragment of its pathway.

- L-Lysine + O2 -> CO2 + H+ + H2O + 5-Aminopentanamide in the cytosol. Lysine oxygenase (EC 1.13.12.2), no gene assigned.
- H2O + 5-Aminopentanamide -> 5-Aminopentanoate + Ammonia in the cytosol. APENTAMAH (EC 3.5.1.30), encoded by WP_093674646.1.
- 2-Oxoglutarate + 5-Aminopentanoate <-> L-Glutamate + 5-Oxopentanoate in the cytosol. 5-aminopentanoate:2-oxoglutarate aminotransferase (EC 2.6.1.48), encoded by WP_093670674.1.
- H2O + NAD+ + 5-Oxopentanoate -> 2 H+ + NADH + Glutarate in the cytosol. Glutarate-semialdehyde:NAD+ oxidoreductase (EC 1.2.1.20), encoded by WP_093672666.1 or WP_093674555.1.
- ATP + CoA + Glutarate -> ADP + Phosphate + Glutaryl-CoA in the cytosol. Glutaryl-CoA synthetase (EC 6.2.1.6), no gene assigned.
- FAD + H+ + Glutaryl-CoA -> Crotonoyl-CoA + CO2 + FADH2 in the cytosol. Glutaryl-CoA dehydrogenase (citosol) (EC 1.3.99.7), no gene assigned.

Subsystem: Lysine metabolism